Chromatin organisation > DNA methylation > RNA-directed DNA methylation (RdDM) pathway > DNA methylation accessory complex (DDR) > component DMS3
Setaria viridis, MapMan bin assignment (PLAZA 5.0)

Identifier: 12.5.1.14.2
Parent bin: Chromatin organisation > DNA methylation > RNA-directed DNA methylation (RdDM) pathway > DNA methylation accessory complex (DDR)

Genes assigned to this bin (1):
- LOC117857981 (protein DEFECTIVE IN MERISTEM SILENCING 3)
